L-tryptophan biosynthesis in Croceibacterium soli

Class: Amino-acid biosynthesis. Proteins placed by automatic annotation (unreviewed entries).

Sub-pathway: L-tryptophan from chorismate
Step 1 of 5: anthranilate synthase (EC 4.1.3.27). Genes: trpE (GRI75_11925, A0A6I4UYG4)
  chorismate + L-glutamine = anthranilate + pyruvate + L-glutamate + H(+) [RHEA:21732]
Step 2 of 5: anthranilate phosphoribosyltransferase (EC 2.4.2.18). Genes: trpD (GRI75_11935, A0A6I4UX63)
  N-(5-phospho-beta-D-ribosyl)anthranilate + diphosphate = 5-phospho-alpha-D-ribose 1-diphosphate + anthranilate [RHEA:11768]
Step 3 of 5: phosphoribosylanthranilate isomerase (EC 5.3.1.24). Genes: trpF (GRI75_04810, A0A6I4UT75)
  N-(5-phospho-beta-D-ribosyl)anthranilate = 1-(2-carboxyphenylamino)-1-deoxy-D-ribulose 5-phosphate [RHEA:21540]
Step 4 of 5: indole-3-glycerol-phosphate synthase (EC 4.1.1.48). Genes: trpC (GRI75_11940, A0A6I4UTV6)
  1-(2-carboxyphenylamino)-1-deoxy-D-ribulose 5-phosphate + H(+) = (1S,2R)-1-C-(indol-3-yl)glycerol 3-phosphate + CO2 + H2O [RHEA:23476]
Step 5 of 5: tryptophan synthase (EC 4.2.1.20). Genes: trpA (GRI75_04820, A0A6I4UR82), trpB (GRI75_04815, A0A6I4UVB1)
  (1S,2R)-1-C-(indol-3-yl)glycerol 3-phosphate + L-serine = D-glyceraldehyde 3-phosphate + L-tryptophan + H2O [RHEA:10532]
